Pathway: Cyanoamino acid metabolism - Streptomyces incarnatus
KEGG pathway sinn00460
Organism: Streptomyces incarnatus (Prokaryotes > Bacteria > Actinomycetota > Streptomyces)
Derived from the reference map by orthology, which does not show that the pathway is active here.
Class: Metabolism > Metabolism of other amino acids

Reactions:
* 3-Cyano-L-alanine => gamma-Glutamyl-beta-cyanoalanine. 3-Cyano-L-alanine + L-Glutamate <=> gamma-Glutamyl-beta-cyanoalanine + H2O (R03970, EC 2.3.2.2). Catalysed by gamma-glutamyltranspeptidase / glutathione hydrolase: ABB07_06575, ABB07_06740.
* 3-Aminopropiononitrile => gamma-Glutamyl-beta-aminopropiononitrile. 3-Aminopropiononitrile + L-Glutamate <=> gamma-Glutamyl-beta-aminopropiononitrile + H2O (R03971, EC 2.3.2.2). Catalysed by gamma-glutamyltranspeptidase / glutathione hydrolase: ABB07_06575, ABB07_06740.
* Dhurrin => (S)-4-Hydroxymandelonitrile. Dhurrin + H2O <=> (S)-4-Hydroxymandelonitrile + beta-D-Glucose (R10035, EC 3.2.1.21). Catalysed by beta-glucosidase: ABB07_10565, ABB07_11400, ABB07_26340; beta-glucosidase: ABB07_05535, ABB07_23940, ABB07_25615.
* Glycine <=> L-Serine. 5,10-Methylenetetrahydrofolate + Glycine + H2O <=> Tetrahydrofolate + L-Serine (R00945, EC 2.1.2.1). Catalysed by glycine hydroxymethyltransferase: ABB07_11765, ABB07_12350, ABB07_14700, ABB07_36390.
* Prunasin => Mandelonitrile. Prunasin + H2O <=> Mandelonitrile + D-Glucose (R02558, EC 3.2.1.21). Catalysed by beta-glucosidase: ABB07_10565, ABB07_11400, ABB07_26340; beta-glucosidase: ABB07_05535, ABB07_23940, ABB07_25615.
* Amygdalin => Prunasin. Prunasin + D-Glucose <=> Amygdalin + H2O (R02985, EC 3.2.1.21). Catalysed by beta-glucosidase: ABB07_10565, ABB07_11400, ABB07_26340; beta-glucosidase: ABB07_05535, ABB07_23940, ABB07_25615.
* Lotaustralin => (2R)-2-Hydroxy-2-methylbutanenitrile. Lotaustralin + H2O <=> (2R)-2-Hydroxy-2-methylbutanenitrile + beta-D-Glucose (R10039, EC 3.2.1.21). Catalysed by beta-glucosidase: ABB07_10565, ABB07_11400, ABB07_26340; beta-glucosidase: ABB07_05535, ABB07_23940, ABB07_25615.
* Linamarin => Acetone cyanohydrin. Linamarin + H2O <=> Acetone cyanohydrin + beta-D-Glucose (R10040, EC 3.2.1.21). Catalysed by beta-glucosidase: ABB07_10565, ABB07_11400, ABB07_26340; beta-glucosidase: ABB07_05535, ABB07_23940, ABB07_25615.
